Molybdopterin biosynthesis in Aspergillus leporis

Class: Cofactor biosynthesis. Proteins placed by automatic annotation (unreviewed entries).

Member: molybdopterin synthase (EC 2.8.1.12). Genes: cnxH (BDV29DRAFT_183757, A0A5N5WKE2)
  2 [molybdopterin-synthase sulfur-carrier protein]-C-terminal-Gly-aminoethanethioate + cyclic pyranopterin phosphate + H2O = molybdopterin + 2 [molybdopterin-synthase sulfur-carrier protein]-C-terminal Gly-Gly + 2 H(+) [RHEA:26333]
Member: molybdopterin molybdotransferase (EC 2.10.1.1); molybdopterin adenylyltransferase (EC 2.7.7.75). Genes: BDV29DRAFT_173113 (A0A5N5X660)
  adenylyl-molybdopterin + molybdate = Mo-molybdopterin + AMP + H(+) [RHEA:35047]
  molybdopterin + ATP + H(+) = adenylyl-molybdopterin + diphosphate [RHEA:31331]
Member: molybdopterin-synthase adenylyltransferase (EC 2.7.7.80); molybdopterin synthase sulfurtransferase (EC 2.8.1.11). Genes: uba4 (BDV29DRAFT_187726, A0A5N5XDI6)
  [molybdopterin-synthase sulfur-carrier protein]-C-terminal Gly-Gly + ATP + H(+) = [molybdopterin-synthase sulfur-carrier protein]-C-terminal Gly-Gly-AMP + diphosphate [RHEA:43616]
  [molybdopterin-synthase sulfur-carrier protein]-C-terminal Gly-Gly-AMP + S-sulfanyl-L-cysteinyl-[cysteine desulfurase] + AH2 = [molybdopterin-synthase sulfur-carrier protein]-C-terminal-Gly-aminoethanethioate + L-cysteinyl-[cysteine desulfurase] + A + AMP + 2 H(+) [RHEA:48612]
Member: cyclic pyranopterin monophosphate synthase (EC 4.6.1.17); GTP 3',8-cyclase (EC 4.1.99.22). Genes: BDV29DRAFT_180250 (A0A5N5WR66)
  (8S)-3',8-cyclo-7,8-dihydroguanosine 5'-triphosphate = cyclic pyranopterin phosphate + diphosphate [RHEA:49580]
  GTP + AH2 + S-adenosyl-L-methionine = (8S)-3',8-cyclo-7,8-dihydroguanosine 5'-triphosphate + 5'-deoxyadenosine + L-methionine + A + H(+) [RHEA:49576]
